Protein translocation > mitochondrion > outer mitochondrion membrane TOM translocation system > component Tom22
Fragaria vesca, MapMan bin assignment (PLAZA 5.0)

Identifier: 23.2.1.4
Parent bin: Protein translocation > mitochondrion > outer mitochondrion membrane TOM translocation system

Genes assigned to this bin (3):
- FvH4_2g20580
- FvH4_4g04580
- FvH4_4g04600
